Organism: Methylobacter S3L5C, genome GCF_022788635.1 (Gammaproteobacteria); 11 of 18 orthologous groups of one pathway present.

- Glk, Glucokinase (COG0837; EC 2.7.1.2): KKZ03_RS16060 (WP_243217807.1, 332 aa)
- Pgi, Glucose-6-phosphate isomerase (COG0166; EC 5.3.1.9): KKZ03_RS06000 (WP_243220612.1, 529 aa), KKZ03_RS07955 (WP_243220978.1, 545 aa)
- PfkA, 6-phosphofructokinase, ATP- or PPi-dependent (COG0205; EC 2.7.1.11;EC 2.7.1.90): KKZ03_RS03280 (WP_243220041.1, 409 aa)
- RbsK, 6-phosphofructokinase, ribokinase family (COG0524; EC 2.7.1.11): KKZ03_RS00355 (WP_243219160.1, 292 aa), KKZ03_RS07375 (WP_243220868.1, 297 aa), KKZ03_RS17705 (WP_243218106.1, 310 aa)
- Fba, Fructose bisphosphate aldolase, class II (COG0191; EC 4.1.2.13): KKZ03_RS07075 (WP_243220815.1, 359 aa)
- TpiA, Triosephosphate isomerase (COG0149; EC 5.3.1.1): KKZ03_RS01085 (WP_243219433.1, 248 aa)
- GapA, Glyceraldehyde-3-phosphate dehydrogenase (COG0057; EC 1.2.1.12): KKZ03_RS00360 (WP_243219162.1, 337 aa)
- Pgk, 3-phosphoglycerate kinase (COG0126; EC 2.7.2.3): KKZ03_RS13200 (WP_243217295.1, 391 aa)
- GpmI, Phosphoglycerate mutase, BPG-independent (COG0696; EC 5.4.2.12): KKZ03_RS14335 (WP_243217497.1, 514 aa)
- Eno, Enolase (COG0148; EC 4.2.1.11): KKZ03_RS03550 (WP_243221748.1, 426 aa)
- PykF, Pyruvate kinase (COG0469; EC 2.7.1.40): KKZ03_RS00365 (WP_243219163.1, 482 aa), KKZ03_RS08830 (WP_243221128.1, 626 aa)
Not found in this genome: Hxk (COG5026), OxdD (COG2140), Pfk2 (COG4809), Fba1 (COG3588), FbaB (COG1830), GpmA (COG0588), ApgM (COG3635)

Pathway or system: Glycolysis.
